L-lysine biosynthesis via DAP pathway in Amylolactobacillus amylophilus DSM 20533 = JCM 1125

Class: Amino-acid biosynthesis. Proteins placed by automatic annotation (unreviewed entries).

Sub-pathway: (S)-tetrahydrodipicolinate from L-aspartate
Step 1 of 4: aspartate kinase (EC 2.7.2.4). Genes: FD40_GL000136 (A0A0R1YKW5)
  L-aspartate + ATP = 4-phospho-L-aspartate + ADP [RHEA:23776]
Step 2 of 4: aspartate-semialdehyde dehydrogenase (EC 1.2.1.11). Genes: asd (FD40_GL000137, A0A0R1YTJ6)
  L-aspartate 4-semialdehyde + phosphate + NADP(+) = 4-phospho-L-aspartate + NADPH + H(+) [RHEA:24284]
Step 3 of 4: 4-hydroxy-tetrahydrodipicolinate synthase (EC 4.3.3.7). Genes: dapA (FD40_GL000140, A0A0R1YVP3)
  L-aspartate 4-semialdehyde + pyruvate = (2S,4S)-4-hydroxy-2,3,4,5-tetrahydrodipicolinate + H2O + H(+) [RHEA:34171]
Step 4 of 4: 4-hydroxy-tetrahydrodipicolinate reductase (EC 1.17.1.8). Genes: dapB (FD40_GL000139, A0A0R1YT67)
  (S)-2,3,4,5-tetrahydrodipicolinate + NAD(+) + H2O = (2S,4S)-4-hydroxy-2,3,4,5-tetrahydrodipicolinate + NADH + H(+) [RHEA:35323]
  (S)-2,3,4,5-tetrahydrodipicolinate + NADP(+) + H2O = (2S,4S)-4-hydroxy-2,3,4,5-tetrahydrodipicolinate + NADPH + H(+) [RHEA:35331]

Sub-pathway: LL-2,6-diaminopimelate from (S)-tetrahydrodipicolinate (acetylase route)
Step 1 of 3: tetrahydrodipicolinate N-acetyltransferase (EC 2.3.1.89). Genes: dapH (FD40_GL000142, A0A0R1YKS5)
  (S)-2,3,4,5-tetrahydrodipicolinate + acetyl-CoA + H2O = L-2-acetamido-6-oxoheptanedioate + CoA [RHEA:13085]
Step 3 of 3: N-acetyldiaminopimelate deacetylase (EC 3.5.1.47). Genes: FD40_GL000141 (A0A0R1YLP2)
  N-acetyl-(2S,6S)-2,6-diaminopimelate + H2O = (2S,6S)-2,6-diaminopimelate + acetate [RHEA:20405]

Sub-pathway: LL-2,6-diaminopimelate from (S)-tetrahydrodipicolinate (succinylase route)
Step 3 of 3: succinyl-diaminopimelate desuccinylase (EC 3.5.1.18). Genes: FD40_GL001527 (A0A0R1YM87), FD40_GL001528 (A0A0R1YMY4)
  N-succinyl-(2S,6S)-2,6-diaminopimelate + H2O = (2S,6S)-2,6-diaminopimelate + succinate [RHEA:22608]

Sub-pathway: DL-2,6-diaminopimelate from LL-2,6-diaminopimelate
Step 1 of 1: diaminopimelate epimerase (EC 5.1.1.7). Genes: dapF (FD40_GL000135, A0A0R1YLA1)
  (2S,6S)-2,6-diaminopimelate = meso-2,6-diaminopimelate [RHEA:15393]

Sub-pathway: L-lysine from DL-2,6-diaminopimelate
Step 1 of 1: diaminopimelate decarboxylase (EC 4.1.1.20). Genes: lysA (FD40_GL000143, A0A0R1YLZ8)
  meso-2,6-diaminopimelate + H(+) = L-lysine + CO2 [RHEA:15101]

Not placed at a step:
Other members. Genes: dapH (LA20533_03760, A0A1L6XBT2), LA20533_03765 (A0A1L6XBT3), dapF (LA20533_03795, A0A1L6XBT4), lysA (LA20533_03755, A0A1L6XBT7), LA20533_03790 (A0A1L6XBT8), dapB (LA20533_03775, A0A1L6XBU4), dapA (LA20533_03770, A0A1L6XBU8), asd (LA20533_03785, A0A1L6XBV8), LA20533_04370 (A0A1L6XC39), LA20533_04365 (A0A1L6XC48)
